Riboflavin biosynthesis in Roseovarius azorensis

Class: Cofactor biosynthesis. Proteins placed by automatic annotation (unreviewed entries).

Sub-pathway: 2-hydroxy-3-oxobutyl phosphate from D-ribulose 5-phosphate
Step 1 of 1: 3,4-dihydroxy-2-butanone-4-phosphate synthase (EC 4.1.99.12). Genes: ribB (SAMN05443999_10876, A0A1H7T6A0)
  D-ribulose 5-phosphate = (2S)-2-hydroxy-3-oxobutyl phosphate + formate + H(+) [RHEA:18457]

Sub-pathway: 5-amino-6-(D-ribitylamino)uracil from GTP
Step 1 of 4: GTP cyclohydrolase II (EC 3.5.4.25). Genes: ribA (SAMN05443999_101499, A0A1H7HAY9)
  GTP + 4 H2O = 2,5-diamino-6-hydroxy-4-(5-phosphoribosylamino)-pyrimidine + formate + 2 phosphate + 3 H(+) [RHEA:23704]
Step 2 of 4: diaminohydroxyphosphoribosylaminopyrimidine deaminase (EC 3.5.4.26); 5-amino-6-(5-phosphoribosylamino)uracil reductase (EC 1.1.1.193). Genes: SAMN05443999_11322 (A0A1H7VR74)
  2,5-diamino-6-hydroxy-4-(5-phosphoribosylamino)-pyrimidine + H2O + H(+) = 5-amino-6-(5-phospho-D-ribosylamino)uracil + NH4(+) [RHEA:21868]
  5-amino-6-(5-phospho-D-ribitylamino)uracil + NADP(+) = 5-amino-6-(5-phospho-D-ribosylamino)uracil + NADPH + H(+) [RHEA:17845]

Sub-pathway: riboflavin from 2-hydroxy-3-oxobutyl phosphate and 5-amino-6-(D-ribitylamino)uracil
Step 1 of 2: 6,7-dimethyl-8-ribityllumazine synthase (EC 2.5.1.78). Genes: ribH (SAMN05443999_10875, A0A1H7T975)
  (2S)-2-hydroxy-3-oxobutyl phosphate + 5-amino-6-(D-ribitylamino)uracil = 6,7-dimethyl-8-(1-D-ribityl)lumazine + phosphate + 2 H2O + H(+) [RHEA:26152]
